Organism: Solanum lycopersicum
Source: TomatoCyc table of 20230103 (computationally predicted pathway/genome database)

Steps:
1. GDP-β-L-gulose <=> GDP-β-L-galactose (EC 5.1.3)
   no enzyme is linked to this step in the database
2. GDP-β-L-galactose + phosphate => H+ + GDP + β-L-galactose 1-phosphate (EC 2.7.7.69)
   enzyme: GDP-L-galactose phosphorylase, encoded by Solyc02g091510.3, Solyc06g073320.3
3. β-L-galactose 1-phosphate + H2O => L-galactopyranose + phosphate (EC 3.1.3.93)
   enzyme: L-galactose 1-phosphate phosphatase, encoded by Solyc01g097780.1, Solyc01g109930.4, Solyc08g077350.3, Solyc08g066180.3, Solyc08g013840.3, Solyc08g007100.4, Solyc07g017700.4
4. L-galactopyranose + NAD+ <=> H+ + L-galactono-1,4-lactone + NADH (EC 1.1.1.316)
   enzyme: L-galactose dehydrogenase, encoded by Solyc01g106450.3
5. 2 oxidized c-type cytochrome + L-galactono-1,4-lactone => L-ascorbate + 2 reduced c-type cytochrome + 3 H+ (EC 1.3.2.3)
   enzyme: L-galactonolactone dehydrogenase, encoded by Solyc10g079470.3

Genes (11): GGP2, GGP1, Solyc01g097780, Solyc01g109930, Solyc08g077350, Solyc08g066180, Solyc08g013840, Solyc08g007100, Solyc07g017700, Solyc01g106450, gldh

This is the pathway L-ascorbate biosynthesis I (plants, L-galactose pathway)

Identifier: PWY-882
Synonyms: vitamin C biosynthesis; ascorbic acid biosynthesis; L-ascorbic acid biosynthesis I; Smirnoff-Wheeler pathway
Pathway class: Ascorbate Biosynthesis
Evidence in the reference record: computational

Summary (from the reference record of this pathway):
Ascorbate (vitamin C) is an important antioxidant and an enzyme cofactor. Higher plants and higher animals (but not humans) can synthesize ascorbate. Plants provide the major dietary vitamin C source for humans. The plant ascorbate biosynthesis pathways have only been recently proposed. They differ from what was found in mammals. About the different routes of ascorbate biosynthesis in plants: The existence of alternative routes in plants and the contribution of each route to ascorbate biosynthesis in vivo have been under debate. Wheeler et al originally proposed a so called linear L-galactose pathway (depicted here) that will require PMI (phosphomannose isomerase), PMM (phosphomannomutase) and VTC1 (GDP-D-mannose pyrophosphorylase) among the others [PMID 9620799]. The failure of detecting PMI activity in many plants in the past has prompted the search for alternative routes and the subsequent proposal of the L-gulose pathway (see L-ascorbate biosynthesis II (plants, L-gulose pathway)) [PMID 12954627], VTC2 cycle (see VTC2 cycle) [PMID 17485667], and extended VTC2 cycle (see extended VTC2 cycle) [PMID 17950389]. However, the recent detection of PMI activity in Arabidopsis, the lower ascorbate contents observed in a PMI silencing line of tobacco, and conversely the higher ascorbate contents obtained in a PMI over-expressing line, and the lower ascorbate levels in the Arabidopsis VTC1 mutants all argue in favor of the linear L-galactose pathway (reviewed in [PMID 18824398]). Another controversial is on VTC2/VTC5. Two activities of VTC2 have been reported, GDP-L-galactose phosphorylase and GDP-L-galactose: hexose-1-P guanylyltransferase. One study suggested the major activity of VTC2 being the guanylyltransferase activity [PMID 17485667], whereas another study suggested phosphorylase being the major activity of VTC2 [PMID 17462988]. The guanylyltransferase activity is critical for the VTC2 cycle and the extended VTC2 cycle. Nonetheless, both activities lead to the formation of L-galactose-1-P, an intermediate in the L-galactose pathway. Arabidopsis double mutants of VTC2/VTC5 are seedling lethal, which can be rescued by supplementation with L-galactose [PMID 17877701]. It demonstrates that the L-galactose pathway is a critical source of ascorbate, at least in Arabidopsis. The extended VTC2 cycle, includes an extra yet unidentified enzyme in comparison with the VTC2 cycle. The putative GDP-D-mannose 2"-epimerase catalyzes the reversible conversion of GDP-D-glucose to GDP-D-mannose. GDP-D-glucose, that can be formed by VTC2, strongly inhibits the GDP-D-mannose 3",5"-epimerase, another enzyme in the VTC2 cycle. Thus, the conversion of the "toxic" GDP-D-glucose by the extended VTC2 cycle puts the pathway in favor over the original VTC2 cycle (reviewed in [PMID 17950389]). In addition, the extended VTC2 cycle can make direct use of D-glucose-1-P which is derived from photosynthesis. The intermediate GDP-sugars in ascorbate biosynthesis are also substrates for cell wall polysaccharides and protein glycosylation. Regulation of ascorbate biosynthesis: Ascorabte biosynthesis is regulated at multiple levels (reviewed in [PMID 18824398]). Jasmonates, which have been shown to increase ascorbate levels in Arabidopsis, were found to induce expression of several genes in the ascorbate biosynthesis pathway, including VTC1, GME (GDP-D-mannose 3",5"-epimerase), and VTC2/VTC5. In addition, VTC2/VTC5, VTC4 (L-galactose-1-P phosphatase), and L-galactono-1,4-lactone dehydrogenase which catalyzes the last step of the L-galactose pathway, were shown regulated by light. The enzyme activity of GME was found under feedback inhibition. Feedback inhibition of VTC2, not at the enzyme activity level, were indicated at the transcriptional level. Experiments with Arabidopsis cell suspension culture indicate that the rate limiting step in ascorbate biosynthesis occurs between D-mannose and L-galactose [PMID 10517845, 16413588]. GME possibly catalyzes the rate limiting step in this pathway [PMID 16413588].
